Chloroalkane and chloroalkene degradation - Rhizobium lentis
KEGG pathway rln00625
Organism: Rhizobium lentis (Prokaryotes > Bacteria > Alphaproteobacteria > Rhizobium)
The steps and any description are KEGG's general ones. This genome's genes are matched to them by orthology.
Class: Metabolism > Xenobiotics biodegradation and metabolism

[Reactions]
* Formaldehyde => Formate. Formaldehyde + NAD+ + H2O <=> Formate + NADH + H+ (R00604, EC 1.2.1.46). Catalysed by glutathione-independent formaldehyde dehydrogenase: fdhA (J0663_29145).
* Chloroacetaldehyde => Chloroacetic acid. Chloroacetaldehyde + NAD+ + H2O <=> Chloroacetic acid + NADH + H+ (R05286, EC 1.2.1.3). Catalysed by aldehyde dehydrogenase (NAD+): J0663_23550.
* Chloroacetic acid => Glycolate. Chloroacetic acid + H2O <=> Glycolate + Hydrochloric acid (R05287, EC 3.8.1.2). Catalysed by 2-haloacid dehalogenase: J0663_23570.
* trans-3-Chloro-2-propene-1-ol => trans-3-Chloroallyl aldehyde. trans-3-Chloro-2-propene-1-ol + NAD+ <=> trans-3-Chloroallyl aldehyde + NADH + H+ (R05233, EC 1.1.1.1). Catalysed by S-(hydroxymethyl)glutathione dehydrogenase / alcohol dehydrogenase: J0663_23825; alcohol dehydrogenase, propanol-preferring: J0663_03195, J0663_24440, adhP (J0663_24445), J0663_26315.
* trans-3-Chloroallyl aldehyde => trans-3-Chloroacrylic acid. trans-3-Chloroallyl aldehyde + H2O <=> trans-3-Chloroacrylic acid + 2 H+ (R05237, EC 1.2.1.3). Catalysed by aldehyde dehydrogenase (NAD+): J0663_23550.
* cis-3-Chloro-2-propene-1-ol => cis-3-Chloroallyl aldehyde. cis-3-Chloro-2-propene-1-ol + NAD+ <=> cis-3-Chloroallyl aldehyde + NADH + H+ (R05234, EC 1.1.1.1). Catalysed by S-(hydroxymethyl)glutathione dehydrogenase / alcohol dehydrogenase: J0663_23825; alcohol dehydrogenase, propanol-preferring: J0663_03195, J0663_24440, adhP, J0663_26315.
* cis-3-Chloroallyl aldehyde => cis-3-Chloroacrylic acid. cis-3-Chloroallyl aldehyde + H2O <=> cis-3-Chloroacrylic acid + 2 H+ (R05238, EC 1.2.1.3). Catalysed by aldehyde dehydrogenase (NAD+): J0663_23550.
* Acetylene => Ethylene. Acetylene + Reduced ferredoxin + 2 H+ + ATP + H2O <=> Ethylene + Oxidized ferredoxin + ADP + Orthophosphate (R05496, EC 1.18.6.1). Catalysed by nitrogenase molybdenum-iron protein alpha chain: nifD (J0663_30855); nitrogenase iron protein NifH: nifH (J0663_30850); nitrogenase molybdenum-iron protein beta chain: nifK (J0663_30860).
